Antifolate resistance - Cavia porcellus (domestic guinea pig)
KEGG pathway cpoc01523
Organism: Cavia porcellus (domestic guinea pig) (Eukaryotes > Animals > Mammals > Rodents)
Genes are placed on KEGG's reference pathway by orthology. The organism may not use every step.
Class: Human Diseases > Drug resistance: antineoplastic

Interactions and regulation (reference wiring, genes placed by orthology):
BGC 945 inhibits Tyms.
Plevitrexed (INN) inhibits Tyms.
Talotrexin ammonium (USAN) inhibits Dhfr.
Trimetrexate (USAN/INN) inhibits Dhfr.
Chuk/Ikbkb/Ikbkg indirectly activates Nfkb1/Rela.
Nfkb1/Rela induces expression of Tnf, Il1b and Il6.

Genes:
Dhfr (100729225): dihydrofolate reductase [K00287; EC 1.5.1.3]
Mtr (100714133): methionine synthase [K00548; EC 2.1.1.13]
Tyms (100720541): thymidylate synthase [K00560; EC 2.1.1.45]
Shmt2 (100725949): serine hydroxymethyltransferase, mitochondrial [K00600; EC 2.1.2.1]
Shmt1 (100733584): serine hydroxymethyltransferase, cytosolic [K00600; EC 2.1.2.1]
Atic (100726313): bifunctional purine biosynthesis protein PURH [K00602; EC 2.1.2.3, 3.5.4.10]
Ggh (100719750): gamma-glutamyl hydrolase [K01307; EC 3.4.19.9]
Fpgs (100725303): folylpolyglutamate synthase, mitochondrial isoform X1 [K01930; EC 6.3.2.17]
Nfkb1 (100730075): nuclear factor NF-kappa-B p105 subunit isoform X1 [K02580]
Tnf (100135630): tumor necrosis factor [K03156]
Chuk (100726357): inhibitor of nuclear factor kappa-B kinase subunit alpha isoform X1 [K04467; EC 2.7.11.10]
Il1b (100135556): interleukin-1 beta [K04519]
Rela (100724366): transcription factor p65 isoform X1 [K04735]
Il6 (106027696): interleukin-6 [K05405]
Abcc1 (100734674): multidrug resistance-associated protein 1 [K05665; EC 7.6.2.3]
Abcc2 (100718828): canalicular multispecific organic anion transporter 1 [K05666]
Abcc3 (100713825): canalicular multispecific organic anion transporter 2 isoform X1 [K05667]
Abcc5 (100723026): multidrug resistance-associated protein 5 isoform X1 [K05668]
Abcc4 (100727718): multidrug resistance-associated protein 4 [K05673]
100715503: ATP-binding cassette sub-family G member 2-like [K05681]
100715785: LOW QUALITY PROTEIN: ATP-binding cassette sub-family G member 2-like [K05681]
100716022: LOW QUALITY PROTEIN: ATP-binding cassette sub-family G member 2-like [K05681]
100716350: ATP-binding cassette sub-family G member 2-like isoform X1 [K05681]
100716581: ATP-binding cassette sub-family G member 2-like isoform X1 [K05681]
100716628: ATP-binding cassette sub-family G member 2-like isoform X1 [K05681]
100717137: ATP-binding cassette sub-family G member 2-like [K05681]
100717413: ATP-binding cassette sub-family G member 2-like [K05681]
100717692: ATP-binding cassette sub-family G member 2-like [K05681]
100719364: ATP-binding cassette sub-family G member 2-like [K05681]
100723442: ATP-binding cassette sub-family G member 2 isoform X2 [K05681]
Ikbkb (100724538): inhibitor of nuclear factor kappa-B kinase subunit beta isoform X1 [K07209; EC 2.7.11.10]
Ikbkg (100722308): NF-kappa-B essential modulator isoform X1 [K07210]
Gart (100729412): trifunctional purine biosynthetic protein adenosine-3 [K11787; EC 6.3.4.13, 2.1.2.2, 6.3.3.1]
Folr1 (100725439): folate receptor alpha [K13649]
Slc19a1 (100732901): LOW QUALITY PROTEIN: folate transporter 1 [K14609]
Slc46a1 (100726936): proton-coupled folate transporter [K14613]
Mthfr (100715703): methylenetetrahydrofolate reductase isoform X1 [K25004; EC 1.5.1.53]
